Lateral root initiation

Organism: Secale cereale
Source: Plant Reactome R-SCR-9030557; GO: lateral root development (GO:0048527)

Inferred computationally, by protein orthology, from the curated rice pathway; names of forms and residue numbers follow that pathway's proteins.

Parent pathway: Lateral root development

Steps (the source gives no order; links and order are inferred where one step's product is used by another):

Step 1. peptidyl-prolyl cis/trans isomerization of OsIAA11
Equation: SECCE5Rv1G0351400 → SECCE5Rv1G0351400
Takes place in: nucleoplasm
Catalyst: CYP2:IAA11, peptidyl-prolyl cis-trans isomerase activity (EC 5.2.1.8)
Where:
  CYP2:IAA11 = complex of Homologues of CYP2, SECCE5Rv1G0351400
  Homologues of CYP2 = any of SECCE6Rv1G0424770, SECCE6Rv1G0424800, SECCE6Rv1G0424790, SECCEUnv1G0528690
Leads to: step 3, step 2

Step 2. Interaction of CYP2 with IAA11
Equation: Homologues of CYP2 + SECCE5Rv1G0351400 → CYP2:IAA11
Takes place in: nucleoplasm
Leads to: step 1

Step 3. Interaction of cis-trans OsIAA11 conformer with the TIR1
Equation: IAA + SECCE5Rv1G0351400 + SECCE1Rv1G0014340 → TIR1:IAA:cis-trans OsIAA11
Takes place in: nucleoplasm
Where:
  IAA = indole-3-acetic acid
  TIR1:IAA:cis-trans OsIAA11 = complex of SECCE1Rv1G0014340, SECCE5Rv1G0351400, IAA
Leads to: step 4

Step 4. Ubiquitination and degradation of cis-trans OsIAA11 conformer
Inputs: TIR1:IAA:cis-trans OsIAA11
Takes place in: nucleoplasm

Step 5. Interaction of CYP2 with ZFP
Equation: Homologues of CYP2 + SECCE3Rv1G0170900 → ZFP:CYP2
Takes place in: nucleoplasm
Where:
  ZFP:CYP2 = complex of Homologues of CYP2, SECCE3Rv1G0170900

Step 6. Interaction of CYP2 with IAA13
Equation: Homologues of CYP2 + SECCE5Rv1G0352000 → CYP2:IAA13
Takes place in: nucleoplasm
Where:
  CYP2:IAA13 = complex of Homologues of CYP2, SECCE5Rv1G0352000

Genes (8): SECCE1Rv1G0014340, SECCE3Rv1G0170900, SECCE5Rv1G0351400, SECCE5Rv1G0352000, SECCE6Rv1G0424770, SECCE6Rv1G0424790, SECCE6Rv1G0424800, SECCEUnv1G0528690